Detoxification

Organism: Quercus lobata
Source: Plant Reactome R-QLO-9613003

Inferred computationally, by protein orthology, from the curated rice pathway; names of forms and residue numbers follow that pathway's proteins.

Part of: Metabolism and regulation
Sub-pathways:
- Reactive oxygen species (ROS) homeostasis

Members (sub-pathways included) (14): APX3, CSD2, LOC115958977, LOC115969552, LOC115969553, LOC115975379, LOC115981494, LOC115981888, LOC115982374, LOC115988749, LOC115989668, LOC115993006, LOC115993050, QL08p028475
Oryza sativa Japonica Group genes: CPK13, CPK5, RBOHE, RBOHF